L-leucine biosynthesis in Sphingomonas kyeonggiensis

Class: Amino-acid biosynthesis. Proteins placed by automatic annotation (unreviewed entries).

Sub-pathway: L-leucine from 3-methyl-2-oxobutanoate
Step 1 of 4: 2-isopropylmalate synthase (EC 2.3.3.13). Genes: leuA (GGR46_000611, A0A7W6JPG9), leuA (HNP52_002636, A0A7W7NT40)
  3-methyl-2-oxobutanoate + acetyl-CoA + H2O = (2S)-2-isopropylmalate + CoA + H(+) [RHEA:21524]
Step 2 of 4: 3-isopropylmalate dehydratase (EC 4.2.1.33). Genes: leuC (GGR46_000312, A0A7W6JNS1), leuD (GGR46_000314, A0A7W6JQQ9), leuD (HNP52_003915, A0A7W7K4F0), leuC (HNP52_003917, A0A7W7K5Q2)
  (2R,3S)-3-isopropylmalate = (2S)-2-isopropylmalate [RHEA:32287]
Step 3 of 4: 3-isopropylmalate dehydrogenase (EC 1.1.1.85). Genes: leuB (GGR46_001979, A0A7W6JS11), leuB (HNP52_003675, A0A7W7K4Q4)
  (2R,3S)-3-isopropylmalate + NAD(+) = 4-methyl-2-oxopentanoate + CO2 + NADH [RHEA:32271]
Step 4 of 4: branched-chain-amino-acid transaminase (EC 2.6.1.42). Genes: GGR46_002187 (A0A7W6JSB0), HNP52_003470 (A0A7W7NSW4)
  L-leucine + 2-oxoglutarate = 4-methyl-2-oxopentanoate + L-glutamate [RHEA:18321]
  L-valine + 2-oxoglutarate = 3-methyl-2-oxobutanoate + L-glutamate [RHEA:24813]
  L-isoleucine + 2-oxoglutarate = (S)-3-methyl-2-oxopentanoate + L-glutamate [RHEA:24801]
